Sucrose metabolism in Rhodamnia argentea

Class: Glycan biosynthesis. Proteins placed by automatic annotation (unreviewed entries).

Other members. Genes: LOC115746312 (A0A8B8PSZ5), LOC115755473 (A0A8B8QU50), LOC115755524 (A0A8B8QUC4)
